Organism: Avicennia marina
Source: MapMan bin assignment (PLAZA 5.0)

Genes assigned to this bin (6):
MSTRG.12482, MSTRG.17571, MSTRG.17663, MSTRG.18487, MSTRG.20482, MSTRG.21313

MapMan bin: Phytohormone action > ethylene > perception and signal transduction > signal transducer (EIN3/EIL)
Identifier: 11.5.2.8
Parent bin: Phytohormone action > ethylene > perception and signal transduction
